Organism: Ideonella dechloratans. Proteins placed by automatic annotation (unreviewed entries).

Member: apolipoprotein N-acyltransferase (EC 2.3.1.269). Genes: lnt (F7Q92_16170, A0A643FBC3)
  N-terminal S-1,2-diacyl-sn-glyceryl-L-cysteinyl-[lipoprotein] + a glycerophospholipid = N-acyl-S-1,2-diacyl-sn-glyceryl-L-cysteinyl-[lipoprotein] + a 2-acyl-sn-glycero-3-phospholipid + H(+) [RHEA:48228]

Pathway: lipoprotein biosynthesis (N-acyl transfer) (protein modification) in Ideonella dechloratans.
